IMP biosynthesis via salvage pathway in Leptospira jelokensis

Class: Purine metabolism. Proteins placed by automatic annotation (unreviewed entries).

Sub-pathway: IMP from hypoxanthine
Step 1 of 1: hypoxanthine phosphoribosyltransferase (EC 2.4.2.8). Genes: hpt (EHQ62_02955, A0A4Z1A7P9)
  IMP + diphosphate = hypoxanthine + 5-phospho-alpha-D-ribose 1-diphosphate [RHEA:17973]
  GMP + diphosphate = guanine + 5-phospho-alpha-D-ribose 1-diphosphate [RHEA:25424]
